FAD biosynthesis in Luteibacter rhizovicinus DSM 16549

Class: Cofactor biosynthesis. Proteins placed by automatic annotation (unreviewed entries).

Sub-pathway: FAD from FMN
Step 1 of 1: FAD synthase (EC 2.7.7.2); riboflavin kinase (EC 2.7.1.26). Genes: BJI69_01460 (A0A0G9H2Z2)
  FMN + ATP + H(+) = FAD + diphosphate [RHEA:17237]
  riboflavin + ATP = FMN + ADP + H(+) [RHEA:14357]
